Inflammasomes

Organism: Danio rerio
Source: Reactome R-DRE-622312

Inferred computationally, by protein orthology, from the curated human pathway; names of forms and residue numbers follow that pathway's proteins.

Evidence (PubMed): 12620239, 20303873, 17186029, 19120480, 15162420, 19120479, 19302049, 17164409

Part of: Nucleotide-binding domain, leucine rich repeat containing receptor (NLR) signaling pathways
Contains the pathways:
- The NLRP1 inflammasome
- The NLRP3 inflammasome

Genes (sub-pathways included) (13): A0A386CAB9, bcl2b, bcl2l1, btr02, hsp90ab1, p2rx7, panx1b, pstpip1a, pycard, si:dkey-10c21.1, sugt1, txna, txnipa